EMBL GEMs Salinicoccus albus DSM 19776 YIM Y21: Methionine Metabolism
Organism: Salinicoccus albus DSM 19776 YIM Y21
19 reactions and 11 genes.
The model file names no subsystems; reactions are grouped by the subsystem or pathway that their identifiers have in BiGG, VMH, KEGG or MetaCyc, so a group may be only a fragment of its pathway.

reaction | equation | compartment | EC | gene rule | PMID
Homoserine O trans acetylase | Acetyl-CoA + L-Homoserine <-> CoA + O Acetyl L homoserine | cytosol | 2.3.1.31 | WP_020006907.1 or WP_020006908.1 | -
O acetylhomoserine  thiol  lyase | Hydrogen sulfide + O Acetyl L homoserine -> Acetate + H+ + L-Homocysteine | cytosol | 2.5.1.49 | WP_020006907.1 | -
Homocysteine S-methyltransferase | S-Adenosyl-L-methionine + L-Homocysteine -> S-Adenosyl-L-homocysteine + H+ + L-Methionine | cytosol | 2.1.1.10 | WP_020007195.1 | -
S-adenosylhomocysteine nucleosidase | S-Adenosyl-L-homocysteine + H2O -> Adenine + S-Ribosyl-L-homocysteine | cytosol | 3.2.2.9 | WP_020008502.1 | -
S-ribosylhomocysteine cleavage enzyme | S-Ribosyl-L-homocysteine -> 4,5-dihydroxy-2,3-pentanedione + L-Homocysteine | cytosol | 4.4.1.21 | WP_020007208.1 | -
4,5-dihydroxy-2,3-pentanedione cyclization (spontaneous) | 4,5-dihydroxy-2,3-pentanedione -> H2O + 4-hydroxy-5-methyl-3(2H)-furanone | cytosol | - | none (spontaneous) | -
Methionine synthase | 5-Methyltetrahydrofolate + L-Homocysteine -> H+ + L-Methionine + 5,6,7,8-Tetrahydrofolate | cytosol | 2.1.1.13 | WP_020007183.1 or WP_020007195.1 | -
Methionine adenosyltransferase | ATP + H2O + L-Methionine -> S-Adenosyl-L-methionine + Phosphate + Diphosphate | cytosol | 2.5.1.6 | WP_020007443.1 | -
Cytosine 5 methyltransferase | S-Adenosyl-L-methionine + Cytosine <-> S-Adenosyl-L-homocysteine + H+ + 5-Methylcytosine | cytosol | 2.1.1.37 | - | -
Methionine oxidation (spontaneous) | Hydrogen peroxide + L-Methionine -> H2O + L-Methionine Sulfoxide | cytosol | - | none (spontaneous) | -
L-methionine-S-oxide reductase | L-Methionine Sulfoxide + Reduced thioredoxin -> H2O + L-Methionine + Oxidized thioredoxin | cytosol | 1.8.4.14 | WP_020008303.1 | -
Methionine oxidation 2 (spontaneous) | Hydrogen peroxide + L-Methionine -> H2O + L-methionine-R-sulfoxide | cytosol | - | none (spontaneous) | -
L-methionine-R-sulfoxide reductase | L-methionine-R-sulfoxide + Reduced thioredoxin -> H2O + L-Methionine + Oxidized thioredoxin | cytosol | 1.8.4.14 | WP_020008303.1 | -
Homoserine O-succinyltransferase | L-Homoserine + Succinyl-CoA -> CoA + O-Succinyl-L-homoserine | cytosol | 2.3.1.46 | WP_020006908.1 | -
O-succinylhomoserine lyase (L-cysteine) | L-Cysteine + O-Succinyl-L-homoserine -> L-Cystathionine + H+ + Succinate | cytosol | 2.5.1.48 | WP_020006907.1 or WP_020006919.1 or WP_033426536.1 | -
Cystathionine g lyase | L-Cystathionine + H2O -> 2-Oxobutanoate + L-Cysteine + Ammonium | cytosol | 4.4.1.1 | WP_033426536.1 | -
Cystathionine b-lyase | L-Cystathionine + H2O -> L-Homocysteine + Ammonium + Pyruvate | cytosol | 4.4.1.8 | WP_020006907.1 or WP_020007467.1 | -
O-succinylhomoserine lyase (H2S) | Hydrogen sulfide + O-Succinyl-L-homoserine -> H+ + L-Homocysteine + Succinate | cytosol | 2.5.1.48 | WP_020006907.1 or WP_033426536.1 | -
O succinylhomoserine lyase  elimination   reversible | H2O + O-Succinyl-L-homoserine -> 2-Oxobutanoate + H+ + Ammonium + Succinate | cytosol | 4.2.99.9 | WP_033426536.1 | -

Genes: WP_020008502.1, WP_020006907.1, WP_033426536.1, WP_020007467.1, WP_020007195.1, WP_020006908.1, WP_020007443.1, WP_020007183.1, WP_020008303.1, WP_020007208.1, WP_020006919.1